Organism: Theobroma cacao
Source: CocoaCyc enzyme list, placed on PMN pathways by enzyme name (computationally predicted pathway/genome database)

Reactions in order:
1. acetyl-CoA + L-glutamate => N-acetyl-L-glutamate + coenzyme A + H+ (EC 2.3.1.1)
   enzyme: N-acetylglutamate synthase, encoded by Thecc.05G044300, Thecc.01G070700, Thecc.01G073500
2. N-acetyl-L-glutamate + ATP => N-acetylglutamyl-phosphate + ADP (EC 2.7.2.8)
   enzyme: acetylglutamate kinase, encoded by Thecc.08G172900, Thecc.03G146100
   follows step 5
3. H+ + N-acetylglutamyl-phosphate + NADPH => N-acetyl-L-glutamate 5-semialdehyde + NADP+ + phosphate (EC 1.2.1.38)
   enzyme: N-acetylglutamylphosphate reductase, encoded by Thecc.02G095000
4. L-glutamate + N-acetyl-L-glutamate 5-semialdehyde <=> N-acetyl-L-ornithine + 2-oxoglutarate (EC 2.6.1.11)
   enzyme: N-acetylornithine aminotransferase, encoded by Thecc.06G035900
5. L-glutamate + N-acetyl-L-ornithine => N-acetyl-L-glutamate + L-ornithine (EC 2.3.1.35)
   enzyme: acetylornithine acetyltransferase, encoded by Thecc.05G044300
6. 2 ATP + L-glutamine + hydrogen carbonate + H2O => L-glutamate + carbamoyl phosphate + 2 ADP + phosphate + 2 H+ (EC 6.3.5.5)
   enzyme: carbamoyl phosphate synthetase, encoded by Thecc.07G099900, Thecc.01G121700
7. L-ornithine + carbamoyl phosphate <=> H+ + L-citrulline + phosphate (EC 2.1.3.3)
   enzyme: ornithine carbamoyltransferase, encoded by Thecc.08G030400
   follows step 5
8. L-aspartate + L-citrulline + ATP => H+ + L-arginino-succinate + diphosphate + AMP (EC 6.3.4.5)
   enzyme: argininosuccinate synthase, encoded by Thecc.03G126500
9. L-arginino-succinate => L-arginine + fumarate (EC 4.3.2.1)
   enzyme: argininosuccinate lyase, encoded by Thecc.08G071000

Genes (12): Thecc.05G044300, Thecc.01G070700, Thecc.01G073500, Thecc.08G172900, Thecc.03G146100, Thecc.02G095000, Thecc.06G035900, Thecc.07G099900, Thecc.01G121700, Thecc.08G030400, Thecc.03G126500, Thecc.08G071000

This is the pathway L-arginine biosynthesis II (acetyl cycle)

Identifier: ARGSYNBSUB-PWY
Pathway class: L-arginine Biosynthesis
Linked pathways: L-glutamate -> L-glutamate Biosynthesis
Evidence in the reference record: computational

Summary (from the reference record of this pathway):
In bacteria, fungi and plants, arginine is synthesized from ornithine. Ornithine can be formed either from the liner pathway (arginine biosynthesis I (via L-ornithine)), or from the cyclic pathway (depicted here). In the linear pathway, acetylornithine deacetylase (NAOD) is required for releasing ornithine from acetylornithine. NAOD activity has not been reported in plants. In the cyclic pathway, acetylornithine:N-acetylglutamate actyltransferase is required for releasing ornithine from acetylornithine. Arabidopsis homologs have been identified for catalyzing each of the steps in arginine biosynthesis. Yet, none has been demonstrated with enzyme activity experimentally.
